EMBL GEMs Desulfobacterium autotrophicum HRM2: Aromatic Compounds Degradation, B Ketoadipate pathway
Organism: Desulfobacterium autotrophicum HRM2
6 reactions and 2 genes.
The model file names no subsystems; reactions are grouped by the subsystem or pathway that their identifiers have in BiGG, VMH, KEGG or MetaCyc, so a group may be only a fragment of its pathway.

- 3-Dehydroshikimate => H2O + 3,4-Dihydroxybenzoate in the cytosol. Dehydroshikimate dehydratase (EC 4.2.1.118), no gene assigned.
- O2 + 3,4-Dihydroxybenzoate => 2 H+ + Cis,cis-Butadiene-1,2,4-tricarboxylate in the cytosol. Protocatechuate 3 4 dioxygenase (EC 1.13.11.3), no gene assigned.
- H+ + Cis,cis-Butadiene-1,2,4-tricarboxylate => 4-Carboxymuconolactone in the cytosol. MUCCY kt (EC 5.5.1.2), no gene assigned.
- H+ + 4-Carboxymuconolactone => CO2 + 5-Oxo-4,5-dihydrofuran-2-acetate in the cytosol. 4CMLCL kt (EC 4.1.1.44), encoded by WP_015905658.1.
- H2O + 5-Oxo-4,5-dihydrofuran-2-acetate => H+ + 3-Oxoadipate in the cytosol. 3-oxoadipate enol-lactone hydrolase (EC 3.1.1.24), encoded by WP_015905062.1.
- Succinyl-CoA + 3-Oxoadipate => 3-Oxoadipyl-CoA + Succinate in the cytosol. 3-oxoadipate CoA-transferase (EC 2.8.3.6), no gene assigned.

Genes: WP_015905658.1, WP_015905062.1